Sulfoquinovose metabolism - Candidatus Phaeomarinibacter ectocarpi
KEGG pathway pect00566
Organism: Candidatus Phaeomarinibacter ectocarpi (Prokaryotes > Bacteria > Alphaproteobacteria > Phaeomarinibacter)
The steps and any description are KEGG's general ones. This genome's genes are matched to them by orthology.
Only part of this genome's gene assignments is listed here.

[Reactions]
- 6-Dehydro-D-glucose => D-Glucose. D-Glucose + NADP+ <=> 6-Dehydro-D-glucose + NADPH + H+ (R12997, EC 1.1.1.432). Catalysed by 6-dehydroglucose reductase: BN1012_Phect2024.
- (2R)-3-Sulfolactate <=> 3-Sulfopyruvate. (2R)-3-Sulfolactate + NAD+ <=> 3-Sulfopyruvate + NADH + H+ (R07136, EC 1.1.1.37). Catalysed by malate dehydrogenase: BN1012_Phect1260.

[Other genes on the map]
- BN1012_Phect2025: Alkanesulfonate monooxygenase [K26058; EC 1.14.14.181]
